One subsystem of EMBL GEMs Sciscionella marina DSM 45152, a genome-scale metabolic model of Sciscionella marina DSM 45152: 4 reactions and 11 genes.
The model file names no subsystems; reactions are grouped by the subsystem or pathway that their identifiers have in BiGG, VMH, KEGG or MetaCyc, so a group may be only a fragment of its pathway.

reaction | equation | compartment | EC | gene rule | PMID
Amidase | H2O + Acetamide -> Acetate + Ammonium | cytosol | 3.5.1.4 | WP_020495048.1 or WP_020497885.1 | -
Choline dehydrogenase | Choline + NAD+ -> Betaine aldehyde + H+ + NADH | cytosol | 1.1.1.1 | WP_020494568.1 or WP_020494933.1 or WP_020495038.1 or WP_020495863.1 | -
D amino acid oxidase | D-Alanine + H2O + O2 -> Hydrogen peroxide + Ammonium + Pyruvate | cytosol | 1.4.3.3 | WP_020502177.1 or WP_026197820.1 | -
G glutamyltransferase | L-Alanine + Reduced glutathione -> Cys-Gly + 5 L Glutamyl L alanine | cytosol | 2.3.2.2 | WP_063712745.1 or (WP_020498762.1 and WP_020499583.1) | -

Genes: WP_020495048.1, WP_020497885.1, WP_020494568.1, WP_020494933.1, WP_020495038.1, WP_020495863.1, WP_020502177.1, WP_026197820.1, WP_063712745.1, WP_020498762.1, WP_020499583.1

Subsystem: Other Amino Acid Metabolism